Redox homeostasis > low-molecular-weight scavengers > tocopherol biosynthesis > phytol kinase (VTE5)
Cyanidioschyzon merolae, MapMan bin assignment (Mercator4 X4, Ensembl Plants 39)

Identifier: 10.3.2.7
Parent bin: Redox homeostasis > low-molecular-weight scavengers > tocopherol biosynthesis

Genes assigned to this bin (1):
- CYME_CMR252C (hypothetical protein)
